One subsystem of EMBL GEMs Sphingomonas astaxanthinifaciens DSM 22298, a genome-scale metabolic model of Sphingomonas astaxanthinifaciens DSM 22298: 10 reactions and 9 genes.
The model file names no subsystems; reactions are grouped by the subsystem or pathway that their identifiers have in BiGG, VMH, KEGG or MetaCyc, so a group may be only a fragment of its pathway.

- CoA + S Succinyldihydrolipoamide → Succinyl-CoA + Dihydrolipoamide in the cytosol. Oxoglutarate dehydrogenase (dihydrolipoamide S-succinyltransferase) (EC 2.3.1.61), encoded by WP_029941214.1.
- ATP + CoA + Succinate ⇌ ADP + Phosphate + Succinyl-CoA in the cytosol. Succinyl-CoA synthetase (ADP-forming) (EC 6.2.1.5), encoded by WP_029941216.1 and WP_029941567.1.
- Fumarate + H2O ⇌ L-Malate in the cytosol. Fumarase (EC 4.2.1.2), encoded by WP_029941837.1.
- L-Malate + NAD+ ⇌ H+ + NADH + Oxaloacetate in the cytosol. Malate dehydrogenase (EC 1.1.1.37), encoded by WP_029941218.1.
- Acetyl-CoA + H2O + Oxaloacetate → Citrate + CoA + H+ in the cytosol. Citrate synthase (EC 2.3.3.3), encoded by WP_029940873.1.
- Citrate ⇌ Isocitrate in the cytosol. Aconitase (EC 4.2.1.3), encoded by WP_029941908.1.
- Cis-Aconitate + H2O ⇌ Isocitrate in the cytosol. Aconitase (half-reaction B, Isocitrate hydro-lyase) (EC 4.2.1.3), encoded by WP_029941908.1.
- Isocitrate + NADP+ ⇌ 2-Oxoglutarate + CO2 + NADPH in the cytosol. Isocitrate dehydrogenase (NADP) (EC 1.1.1.42), encoded by WP_029940746.1.
- Citrate ⇌ Cis-Aconitate + H2O in the cytosol. Aconitase (half-reaction A, Citrate hydro-lyase) (EC 4.2.1.3), encoded by WP_029941908.1.
- Citrate → Acetate + Oxaloacetate in the cytosol. Citrate lyase (EC 4.1.3.6), encoded by WP_029940237.1.

Genes: WP_029941908.1, WP_029941214.1, WP_029940237.1, WP_029940873.1, WP_029941837.1, WP_029940746.1, WP_029941218.1, WP_029941216.1, WP_029941567.1

Subsystem: Citric Acid Cycle